Protein modification > lipidation > glycophosphatidylinositol (GPI) anchor addition > GPI transamidase complex
Micromonas commoda, MapMan bin assignment (PLAZA 5.0)

Identifier: 18.3.4.2
Parent bin: Protein modification > lipidation > glycophosphatidylinositol (GPI) anchor addition
Child terms with annotated genes: Protein modification > lipidation > glycophosphatidylinositol (GPI) anchor addition > GPI transamidase complex > component PIG-K (1); Protein modification > lipidation > glycophosphatidylinositol (GPI) anchor addition > GPI transamidase complex > component PIG-S (1); Protein modification > lipidation > glycophosphatidylinositol (GPI) anchor addition > GPI transamidase complex > component PIG-T (1); Protein modification > lipidation > glycophosphatidylinositol (GPI) anchor addition > GPI transamidase complex > component PIG-U (1); Protein modification > lipidation > glycophosphatidylinositol (GPI) anchor addition > GPI transamidase complex > component GAA1 (1)

Protein modification > lipidation > glycophosphatidylinositol (GPI) anchor addition > GPI transamidase complex > component PIG-K (1):
MCO16G186

Protein modification > lipidation > glycophosphatidylinositol (GPI) anchor addition > GPI transamidase complex > component PIG-S (1):
MCO09G019

Protein modification > lipidation > glycophosphatidylinositol (GPI) anchor addition > GPI transamidase complex > component PIG-T (1):
- MCO05G006

Protein modification > lipidation > glycophosphatidylinositol (GPI) anchor addition > GPI transamidase complex > component PIG-U (1):
MCO15G123

Protein modification > lipidation > glycophosphatidylinositol (GPI) anchor addition > GPI transamidase complex > component GAA1 (1):
- MCO10G117
